IMP biosynthesis via salvage pathway in Rhodobacter aestuarii

Class: Purine metabolism. Proteins placed by automatic annotation (unreviewed entries).

Sub-pathway: IMP from hypoxanthine
Step 1 of 1: hypoxanthine phosphoribosyltransferase (EC 2.4.2.8). Genes: SAMN05421580_101542 (A0A1N7JAX6)
  GMP + diphosphate = guanine + 5-phospho-alpha-D-ribose 1-diphosphate [RHEA:25424]
  IMP + diphosphate = hypoxanthine + 5-phospho-alpha-D-ribose 1-diphosphate [RHEA:17973]
